Organism: Erpetoichthys calabaricus. Proteins placed by automatic annotation (unreviewed entries).

Member: purine-nucleoside phosphorylase (EC 2.4.2.1). Genes: pnp4a (A0A8C4S8P8)
  guanosine + phosphate = alpha-D-ribose 1-phosphate + guanine [RHEA:13233]
  inosine + phosphate = alpha-D-ribose 1-phosphate + hypoxanthine [RHEA:27646]
  2'-deoxyguanosine + phosphate = 2-deoxy-alpha-D-ribose 1-phosphate + guanine [RHEA:27738]
  2'-deoxyinosine + phosphate = 2-deoxy-alpha-D-ribose 1-phosphate + hypoxanthine [RHEA:27750]
Member: purine-nucleoside phosphorylase (EC 2.4.2.1). Genes: pnp4a (A0A8C4SA64)
  guanosine + phosphate = alpha-D-ribose 1-phosphate + guanine [RHEA:13233]
  inosine + phosphate = alpha-D-ribose 1-phosphate + hypoxanthine [RHEA:27646]
  2'-deoxyinosine + phosphate = 2-deoxy-alpha-D-ribose 1-phosphate + hypoxanthine [RHEA:27750]
  2'-deoxyguanosine + phosphate = 2-deoxy-alpha-D-ribose 1-phosphate + guanine [RHEA:27738]
Member: purine-nucleoside phosphorylase (EC 2.4.2.1). Genes: LOC114645718 (A0A8C4RKW7), pnp4a (A0A8C4SA15)
  inosine + phosphate = alpha-D-ribose 1-phosphate + hypoxanthine [RHEA:27646]
  guanosine + phosphate = alpha-D-ribose 1-phosphate + guanine [RHEA:13233]
  2'-deoxyguanosine + phosphate = 2-deoxy-alpha-D-ribose 1-phosphate + guanine [RHEA:27738]
  2'-deoxyinosine + phosphate = 2-deoxy-alpha-D-ribose 1-phosphate + hypoxanthine [RHEA:27750]
Member: purine-nucleoside phosphorylase (EC 2.4.2.1). Genes: pnp4b (A0A8C4TFX8), pnp6 (A0A8C4X7G5), pnp4a (A0A8C4X953)
  inosine + phosphate = alpha-D-ribose 1-phosphate + hypoxanthine [RHEA:27646]
  guanosine + phosphate = alpha-D-ribose 1-phosphate + guanine [RHEA:13233]
  2'-deoxyinosine + phosphate = 2-deoxy-alpha-D-ribose 1-phosphate + hypoxanthine [RHEA:27750]
  2'-deoxyguanosine + phosphate = 2-deoxy-alpha-D-ribose 1-phosphate + guanine [RHEA:27738]

Pathway: purine nucleoside salvage (purine metabolism) in Erpetoichthys calabaricus.
